Prephenate biosynthesis in Metarhizium acridum CQMa 102

Class: Metabolic intermediate biosynthesis. Proteins placed by automatic annotation (unreviewed entries).

Sub-pathway: prephenate from chorismate
Step 1 of 1: chorismate mutase (EC 5.4.99.5). Genes: MAC_09418 (E9EHS0)
  chorismate = prephenate [RHEA:13897]
